Organism: Amborella trichopoda
Source: MapMan bin assignment (PLAZA 5.0)

Genes assigned to this bin (1):
- ATR1100G016

MapMan bin: Cell wall organisation > hemicellulose > heteromannan > modification and degradation > mannan O-acetyltransferase (MOAT)
Identifier: 21.2.3.2.1
Parent bin: Cell wall organisation > hemicellulose > heteromannan > modification and degradation
